Organism: Thermanaerovibrio acidaminovorans DSM 6589. Proteins placed by automatic annotation (unreviewed entries).

Member: glycerol-3-phosphate dehydrogenase [NAD(P)(+)] (EC 1.1.1.94); glycerol-3-phosphate dehydrogenase (NAD(+)) (EC 1.1.1.8). Genes: gpsA (Taci_0259, D1B893)
  sn-glycerol 3-phosphate + NAD(+) = dihydroxyacetone phosphate + NADH + H(+) [RHEA:11092]
  sn-glycerol 3-phosphate + NADP(+) = dihydroxyacetone phosphate + NADPH + H(+) [RHEA:11096]

Pathway: glycerophospholipid metabolism (membrane lipid metabolism) in Thermanaerovibrio acidaminovorans DSM 6589.
